L-lysine degradation via saccharopine pathway in Candidatus Liberibacter africanus PTSAPSY

Class: Amino-acid degradation. Proteins placed by automatic annotation (unreviewed entries).

Sub-pathway: glutaryl-CoA from L-lysine
Step 6 of 6: dihydrolipoyllysine-residue succinyltransferase (EC 2.3.1.61). Genes: G293_04775 (A0A0G3I5N4)
  N(6)-[(R)-dihydrolipoyl]-L-lysyl-[protein] + succinyl-CoA = N(6)-[(R)-S(8)-succinyldihydrolipoyl]-L-lysyl-[protein] + CoA [RHEA:15213]
